L-isoleucine biosynthesis in Chondrus crispus

Class: Amino-acid biosynthesis. Proteins placed by automatic annotation (unreviewed entries).

Sub-pathway: 2-oxobutanoate from L-threonine
Step 1 of 1: threonine ammonia-lyase (EC 4.3.1.19). Genes: CHC_T00007475001 (R7QR03)
  L-threonine = 2-oxobutanoate + NH4(+) [RHEA:22108]

Sub-pathway: L-isoleucine from 2-oxobutanoate
Step 1 of 4: acetolactate synthase (EC 2.2.1.6). Genes: ilvH (CHC_980, M5DDH9), ilvB (CHC_385, M5DER4)
  2 pyruvate + H(+) = (2S)-2-acetolactate + CO2 [RHEA:25249]
Step 3 of 4: dihydroxy-acid dehydratase (EC 4.2.1.9). Genes: CHC_T00009385001 (R7QIR0)
  (2R,3R)-2,3-dihydroxy-3-methylpentanoate = (S)-3-methyl-2-oxopentanoate + H2O [RHEA:27694]
  (2R)-2,3-dihydroxy-3-methylbutanoate = 3-methyl-2-oxobutanoate + H2O [RHEA:24809]

Not placed at a step:
Other members. Genes: CHC_T00008989001 (R7QGZ5), CHC_T00008929001 (R7QNL4)
